# Cytoskeleton organisation > microfilament network > actin polymerisation > SCAR/WAVE ARP2/3-activating complex > component NAP1

Organism: Lactuca sativa
Source: MapMan bin assignment (PLAZA 5.0)

Genes assigned to this bin (1):
- Lsat_1_v5_gn_2_63641

Identifier: 20.2.2.2.2
Parent bin: Cytoskeleton organisation > microfilament network > actin polymerisation > SCAR/WAVE ARP2/3-activating complex
